Organism: Lachnospira eligens ATCC 27750. Proteins placed by automatic annotation (unreviewed entries).

Member: phosphatidylglycerol--prolipoprotein diacylglyceryl transferase (EC 2.5.1.145). Genes: lgt (EUBELI_20083, C4Z7F2)
  L-cysteinyl-[prolipoprotein] + a 1,2-diacyl-sn-glycero-3-phospho-(1'-sn-glycerol) = an S-1,2-diacyl-sn-glyceryl-L-cysteinyl-[prolipoprotein] + sn-glycerol 1-phosphate + H(+) [RHEA:56712]

Pathway: lipoprotein biosynthesis (diacylglyceryl transfer) (protein modification) in Lachnospira eligens ATCC 27750.
